Pathway: Phenylalanine metabolism - Pseudothermotoga thermarum
KEGG pathway tta00360
Organism: Pseudothermotoga thermarum (Prokaryotes > Bacteria > Thermotogota > Pseudothermotoga)
Projected from a reference pathway through KEGG orthologs, so not all of it need apply to this organism.
Only part of this genome's gene assignments is listed here.
Class: Metabolism > Amino acid metabolism

[Reactions]
  Phenylpyruvate <=> L-Phenylalanine. L-Phenylalanine + 2-Oxoglutarate <=> Phenylpyruvate + L-Glutamate (R00694, EC 2.6.1.1). Catalysed by aspartate aminotransferase: Theth_1270.
